Pathway: Propanoate metabolism - Paenalkalicoccus suaedae
KEGG pathway psua00640
Organism: Paenalkalicoccus suaedae (Prokaryotes > Bacteria > Bacilli > Paenalkalicoccus)
Genes are placed on KEGG's reference pathway by orthology. The organism may not use every step.
Class: Metabolism > Carbohydrate metabolism

## Reactions
Propanoyl-CoA <=> Propenoyl-CoA. Electron-transferring flavoprotein + Propanoyl-CoA <=> Reduced electron-transferring flavoprotein + Propenoyl-CoA (R04432, EC 1.3.8.1). Catalysed by butyryl-CoA dehydrogenase: FLK61_39985.
Propanoyl-CoA => (S)-Methylmalonyl-CoA. ATP + Propanoyl-CoA + HCO3- <=> ADP + Orthophosphate + (S)-Methylmalonyl-CoA (R01859, EC 6.4.1.3). Catalysed by propionyl-CoA carboxylase beta subunit: FLK61_30175.
(R)-Methylmalonyl-CoA <=> Succinyl-CoA (R00833, EC 5.4.99.2). Catalysed by methylmalonyl-CoA mutase, N-terminal domain: FLK61_30165; methylmalonyl-CoA mutase, C-terminal domain: mce (FLK61_30170).
Oxaloacetate + Propanoyl-CoA <=> 2-Methylcitrate. 2-Methylcitrate + CoA <=> Propanoyl-CoA + Oxaloacetate + H2O (R00931, EC 2.3.3.5). Catalysed by 2-methylcitrate synthase: citZ (FLK61_35820).
Propanoyl-CoA <=> Propionyladenylate. Propionyladenylate + CoA <=> AMP + Propanoyl-CoA (R00926, EC 6.2.1.1). Catalysed by acetyl-CoA synthetase: acsA (FLK61_31100), acsA (FLK61_36920).
Propionyladenylate <=> Propanoate. ATP + Propanoate <=> Diphosphate + Propionyladenylate (R01354, EC 6.2.1.1). Catalysed by acetyl-CoA synthetase: acsA.
Propanoyl phosphate <=> Propanoyl-CoA. Propanoyl-CoA + Orthophosphate <=> Propanoyl phosphate + CoA (R00921, EC 2.3.1.8). Catalysed by phosphate acetyltransferase: pta (FLK61_40255).
Thiamin diphosphate + 2-Oxobutanoate => 2-(alpha-Hydroxypropyl)thiamine diphosphate. 2-Oxobutanoate + Thiamin diphosphate <=> 2-(alpha-Hydroxypropyl)thiamine diphosphate + CO2 (R10996, EC 1.2.4.4). Catalysed by 2-oxoisovalerate dehydrogenase E1 component subunit alpha: FLK61_30120; 2-oxoisovalerate dehydrogenase E1 component subunit beta: FLK61_30125.
2-(alpha-Hydroxypropyl)thiamine diphosphate + Enzyme N6-(lipoyl)lysine <=> Enzyme N6-(S-propyldihydrolipoyl)lysine + Thiamin diphosphate (R10997, EC 1.2.4.4). Catalysed by 2-oxoisovalerate dehydrogenase E1 component subunit alpha: FLK61_30120; 2-oxoisovalerate dehydrogenase E1 component subunit beta: FLK61_30125.
Enzyme N6-(S-propyldihydrolipoyl)lysine => Enzyme N6-(dihydrolipoyl)lysine + Propanoyl-CoA. Propanoyl-CoA + Enzyme N6-(dihydrolipoyl)lysine <=> CoA + Enzyme N6-(S-propyldihydrolipoyl)lysine (R10998, EC 2.3.1.168). Catalysed by 2-oxoisovalerate dehydrogenase E2 component (dihydrolipoyl transacylase): FLK61_30130.
Enzyme N6-(dihydrolipoyl)lysine => Enzyme N6-(lipoyl)lysine. Enzyme N6-(dihydrolipoyl)lysine + NAD+ <=> Enzyme N6-(lipoyl)lysine + NADH + H+ (R07618, EC 1.8.1.4). Catalysed by dihydrolipoyl dehydrogenase: lpdA (FLK61_30115), lpdA (FLK61_33335), lpdA (FLK61_38170).
Propanoate <=> Propanoyl phosphate. ATP + Propanoate <=> ADP + Propanoyl phosphate (R01353, EC 2.7.2.1). Catalysed by acetate kinase: FLK61_35935.
Acetyl-CoA => Malonyl-CoA. ATP + Acetyl-CoA + HCO3- <=> ADP + Orthophosphate + Malonyl-CoA (R00742, EC 6.4.1.2). Catalysed by acetyl-CoA carboxylase, biotin carboxylase subunit: FLK61_28710, accC (FLK61_30020); acetyl-CoA carboxylase carboxyl transferase subunit alpha: accA (FLK61_35845); acetyl-CoA carboxylase carboxyl transferase subunit beta: FLK61_35850; acetyl-CoA carboxylase biotin carboxyl carrier protein: FLK61_28715, accB (FLK61_30015).
Succinate <=> Succinyl-CoA. ATP + Succinate + CoA <=> ADP + Orthophosphate + Succinyl-CoA (R00405, EC 6.2.1.5). Catalysed by succinyl-CoA synthetase alpha subunit: sucD (FLK61_32640); succinyl-CoA synthetase beta subunit: sucC (FLK61_32645).
2-Hydroxybutanoic acid <=> 2-Oxobutanoate. 2-Hydroxybutanoic acid + NAD+ <=> 2-Oxobutanoate + NADH + H+ (R01000, EC 1.1.1.27). Catalysed by L-lactate dehydrogenase: FLK61_29775.
Glycerone phosphate => Methylglyoxal. Glycerone phosphate <=> Methylglyoxal + Orthophosphate (R01016, EC 4.2.3.3). Catalysed by methylglyoxal synthase: mgsA (FLK61_30850).
(S)-Lactaldehyde <=> Methylglyoxal. (S)-Lactaldehyde + NADP+ <=> Methylglyoxal + NADPH + H+ (R02260, EC 1.1.1.283). Catalysed by methylglyoxal/glyoxal reductase: FLK61_40390.
